L-cysteine biosynthesis in Rhodovulum steppense

Class: Amino-acid biosynthesis. Proteins placed by automatic annotation (unreviewed entries).

Sub-pathway: L-cysteine from L-serine
Step 1 of 2: serine O-acetyltransferase (EC 2.3.1.30). Genes: EV216_108153 (A0A4R1YVX4)
  L-serine + acetyl-CoA = O-acetyl-L-serine + CoA [RHEA:24560]
